# Virion - Flavivirus and Alphavirus - Cyprinodon variegatus (sheepshead minnow)
KEGG pathway cvg03264
Organism: Cyprinodon variegatus (sheepshead minnow) (Eukaryotes > Animals > Fishes > other Teleostei)
Derived from the reference map by orthology, which does not show that the pathway is active here.
Class: Genetic Information Processing > Information processing in viruses

Genes:
tyro3 (107084878): tyrosine-protein kinase receptor TYRO3 [K05116; EC 2.7.10.1]
phb1 (107084764): prohibitin [K17080]
107101502: hepatitis A virus cellular receptor 1 [K20413]
107083306: matrix-remodeling-associated protein 8-like [K24402]
mxra8 (107083942): matrix-remodeling-associated protein 8 [K24402]
